Phytohormone action > auxin > biosynthesis > indole-3-acetamide (IAM) pathway
Salvia bowleyana, MapMan bin assignment (PLAZA 5.0)

Identifier: 11.2.1.2
Parent bin: Phytohormone action > auxin > biosynthesis
Child terms with annotated genes: Phytohormone action > auxin > biosynthesis > indole-3-acetamide (IAM) pathway > indole-3-acetamide hydrolase (1)

Phytohormone action > auxin > biosynthesis > indole-3-acetamide (IAM) pathway > indole-3-acetamide hydrolase (1):
SalBow6G6487
